Valine, leucine and isoleucine degradation - Marinobacterium rhizophilum
KEGG pathway mrz00280
Organism: Marinobacterium rhizophilum (Prokaryotes > Bacteria > other Gammaproteobacteria > Marinobacterium)
The steps and any description are KEGG's general ones. This genome's genes are matched to them by orthology.
Only part of this genome's gene assignments is listed here.
Class: Metabolism > Amino acid metabolism

Leucine degradation, leucine => acetoacetate + acetyl-CoA (module M00036, complete in this genome)
(1) L-Leucine <=> 4-Methyl-2-oxopentanoate. L-Leucine + 2-Oxoglutarate <=> 4-Methyl-2-oxopentanoate + L-Glutamate (R01090, EC 2.6.1.42). Catalysed by branched-chain amino acid aminotransferase: KDW95_14970.
(2) 4-Methyl-2-oxopentanoate + Enzyme N6-(lipoyl)lysine => [Dihydrolipoyllysine-residue (2-methylpropanoyl)transferase] S-(3-methylbutanoyl)dihydrolipoyllysine. 4-Methyl-2-oxopentanoate + Thiamin diphosphate <=> 3-Methyl-1-hydroxybutyl-ThPP + CO2 (R07601, EC 1.2.4.4). Catalysed by 2-oxoisovalerate dehydrogenase E1 component: KDW95_04295. Then: 3-Methyl-1-hydroxybutyl-ThPP + Enzyme N6-(lipoyl)lysine <=> [Dihydrolipoyllysine-residue (2-methylpropanoyl)transferase] S-(3-methylbutanoyl)dihydrolipoyllysine + Thiamin diphosphate (R07602, EC 1.2.4.4). Catalysed by 2-oxoisovalerate dehydrogenase E1 component: KDW95_04295.
(3) [Dihydrolipoyllysine-residue (2-methylpropanoyl)transferase] S-(3-methylbutanoyl)dihydrolipoyllysine => 3-Methylbutanoyl-CoA + Enzyme N6-(dihydrolipoyl)lysine. 3-Methylbutanoyl-CoA + Enzyme N6-(dihydrolipoyl)lysine <=> CoA + [Dihydrolipoyllysine-residue (2-methylpropanoyl)transferase] S-(3-methylbutanoyl)dihydrolipoyllysine (R04097, EC 2.3.1.168). Catalysed by 2-oxoisovalerate dehydrogenase E2 component (dihydrolipoyl transacylase): KDW95_05460.
(4) Enzyme N6-(dihydrolipoyl)lysine => Enzyme N6-(lipoyl)lysine. Enzyme N6-(dihydrolipoyl)lysine + NAD+ <=> Enzyme N6-(lipoyl)lysine + NADH + H+ (R07618, EC 1.8.1.4). Catalysed by dihydrolipoyl dehydrogenase: lpdA (KDW95_08980).
(5) From the product of step 3: 3-Methylbutanoyl-CoA => 3-Methylcrotonyl-CoA. Reaction R04095.
(6) 3-Methylcrotonyl-CoA => 3-Methylglutaconyl-CoA. Reaction R04138.
(7) 3-Methylglutaconyl-CoA <=> (S)-3-Hydroxy-3-methylglutaryl-CoA. (S)-3-Hydroxy-3-methylglutaryl-CoA <=> 3-Methylglutaconyl-CoA + H2O (R02085, EC 4.2.1.18). Catalysed by methylglutaconyl-CoA hydratase: KDW95_03575.
(8) (S)-3-Hydroxy-3-methylglutaryl-CoA => Acetoacetate. Reaction R01360.

Further reactions
- 3-Methyl-2-oxobutanoic acid + Thiamin diphosphate => 2-Methyl-1-hydroxypropyl-ThPP. 3-Methyl-2-oxobutanoic acid + Thiamin diphosphate <=> 2-Methyl-1-hydroxypropyl-ThPP + CO2 (R07599, EC 1.2.4.4). Catalysed by 2-oxoisovalerate dehydrogenase E1 component: KDW95_04295.
- 2-Methyl-1-hydroxypropyl-ThPP + Enzyme N6-(lipoyl)lysine <=> [Dihydrolipoyllysine-residue (2-methylpropanoyl)transferase] S-(2-methylpropanoyl)dihydrolipoyllysine + Thiamin diphosphate (R07600, EC 1.2.4.4). Catalysed by 2-oxoisovalerate dehydrogenase E1 component: KDW95_04295.
- (S)-3-Methyl-2-oxopentanoic acid + Thiamin diphosphate => 2-Methyl-1-hydroxybutyl-ThPP. (S)-3-Methyl-2-oxopentanoic acid + Thiamin diphosphate <=> 2-Methyl-1-hydroxybutyl-ThPP + CO2 (R07603, EC 1.2.4.4). Catalysed by 2-oxoisovalerate dehydrogenase E1 component: KDW95_04295.
- Enzyme N6-(lipoyl)lysine + 2-Methyl-1-hydroxybutyl-ThPP => [Dihydrolipoyllysine-residue (2-methylpropanoyl)transferase] S-(2-methylbutanoyl)dihydrolipoyllysine + Thiamin diphosphate. 2-Methyl-1-hydroxybutyl-ThPP + Enzyme N6-(lipoyl)lysine <=> [Dihydrolipoyllysine-residue (2-methylpropanoyl)transferase] S-(2-methylbutanoyl)dihydrolipoyllysine + Thiamin diphosphate (R07604, EC 1.2.4.4). Catalysed by 2-oxoisovalerate dehydrogenase E1 component: KDW95_04295.
- [Dihydrolipoyllysine-residue (2-methylpropanoyl)transferase] S-(2-methylbutanoyl)dihydrolipoyllysine => (S)-2-Methylbutanoyl-CoA + Enzyme N6-(dihydrolipoyl)lysine. (S)-2-Methylbutanoyl-CoA + Enzyme N6-(dihydrolipoyl)lysine <=> CoA + [Dihydrolipoyllysine-residue (2-methylpropanoyl)transferase] S-(2-methylbutanoyl)dihydrolipoyllysine (R03174, EC 2.3.1.168). Catalysed by 2-oxoisovalerate dehydrogenase E2 component (dihydrolipoyl transacylase): KDW95_05460.
- 2-Methylbut-2-enoyl-CoA => (2S,3S)-3-Hydroxy-2-methylbutanoyl-CoA. (2S,3S)-3-Hydroxy-2-methylbutanoyl-CoA <=> 2-Methylbut-2-enoyl-CoA + H2O (R04204, EC 4.2.1.17). Catalysed by enoyl-CoA hydratase: KDW95_00910, KDW95_19685; 3-hydroxyacyl-CoA dehydrogenase / enoyl-CoA hydratase / 3-hydroxybutyryl-CoA epimerase / enoyl-CoA isomerase: fadB (KDW95_03210), fadB (KDW95_12355).
- (2S,3S)-3-Hydroxy-2-methylbutanoyl-CoA <=> 2-Methylacetoacetyl-CoA. (2S,3S)-3-Hydroxy-2-methylbutanoyl-CoA + NAD+ <=> 2-Methylacetoacetyl-CoA + NADH + H+ (R04203, EC 1.1.1.35). Catalysed by 3-hydroxyacyl-CoA dehydrogenase / enoyl-CoA hydratase / 3-hydroxybutyryl-CoA epimerase / enoyl-CoA isomerase: fadB.
- Acetyl-CoA <=> Acetoacetyl-CoA. 2 Acetyl-CoA <=> CoA + Acetoacetyl-CoA (R00238, EC 2.3.1.9). Catalysed by acetyl-CoA C-acetyltransferase: KDW95_01025, KDW95_01165, KDW95_01185, bktB (KDW95_01260), bktB (KDW95_01500), KDW95_01630, KDW95_05110, bktB (KDW95_05655), KDW95_09555, KDW95_16655.
- Acetyl-CoA + Acetoacetyl-CoA => (S)-3-Hydroxy-3-methylglutaryl-CoA. (S)-3-Hydroxy-3-methylglutaryl-CoA + CoA <=> Acetyl-CoA + H2O + Acetoacetyl-CoA (R01978, EC 2.3.3.10). Catalysed by hydroxymethylglutaryl-CoA synthase: KDW95_09965.
- [Dihydrolipoyllysine-residue (2-methylpropanoyl)transferase] S-(2-methylpropanoyl)dihydrolipoyllysine => 2-Methylpropanoyl-CoA + Enzyme N6-(dihydrolipoyl)lysine. 2-Methylpropanoyl-CoA + Enzyme N6-(dihydrolipoyl)lysine <=> CoA + [Dihydrolipoyllysine-residue (2-methylpropanoyl)transferase] S-(2-methylpropanoyl)dihydrolipoyllysine (R02662, EC 2.3.1.168). Catalysed by 2-oxoisovalerate dehydrogenase E2 component (dihydrolipoyl transacylase): KDW95_05460.
- 2-Methylprop-2-enoyl-CoA => (S)-3-Hydroxyisobutyryl-CoA. 2-Methylprop-2-enoyl-CoA + H2O <=> (S)-3-Hydroxyisobutyryl-CoA (R04224, EC 4.2.1.17). Catalysed by enoyl-CoA hydratase: KDW95_00910, KDW95_19685; 3-hydroxyacyl-CoA dehydrogenase / enoyl-CoA hydratase / 3-hydroxybutyryl-CoA epimerase / enoyl-CoA isomerase: fadB.
- (S)-3-Hydroxyisobutyrate <=> (S)-Methylmalonate semialdehyde. (S)-3-Hydroxyisobutyrate + NAD+ <=> (S)-Methylmalonate semialdehyde + NADH + H+ (R05066, EC 1.1.1.31). Catalysed by 3-hydroxyisobutyrate dehydrogenase: mmsB (KDW95_09520).
- (S)-Methylmalonate semialdehyde => Methylmalonate. (S)-Methylmalonate semialdehyde + NAD+ + H2O <=> Methylmalonate + NADH + H+ (R03869, EC 1.2.1.3). Catalysed by aldehyde dehydrogenase (NAD+): KDW95_04655, KDW95_15460, KDW95_20940.
- Methylmalonate => (R)-Methylmalonyl-CoA. Methylmalonate + CoA + ATP <=> (R)-Methylmalonyl-CoA + AMP + Diphosphate (R03383, EC 6.2.1.-). Catalysed by malonyl-CoA/methylmalonyl-CoA synthetase: KDW95_22450.
- 3-Methylcrotonyl-CoA <=> 3-Hydroxyisovaleryl-CoA. 3-Hydroxyisovaleryl-CoA <=> 3-Methylcrotonyl-CoA + H2O (R04137, EC 4.2.1.17). Catalysed by enoyl-CoA hydratase: KDW95_00910, KDW95_19685; 3-hydroxyacyl-CoA dehydrogenase / enoyl-CoA hydratase / 3-hydroxybutyryl-CoA epimerase / enoyl-CoA isomerase: fadB.
- Acetoacetate => Acetoacetyl-CoA. ATP + Acetoacetate + CoA <=> AMP + Diphosphate + Acetoacetyl-CoA (R01357, EC 6.2.1.16). Catalysed by acetoacetyl-CoA synthetase: KDW95_20840.
- L-Valine <=> 3-Methyl-2-oxobutanoic acid. L-Valine + 2-Oxoglutarate <=> 3-Methyl-2-oxobutanoic acid + L-Glutamate (R01214, EC 2.6.1.42). Catalysed by branched-chain amino acid aminotransferase: KDW95_14970.
- 2-Methyl-3-oxopropanoate => Propanoyl-CoA. 2-Methyl-3-oxopropanoate + CoA + NAD+ <=> Propanoyl-CoA + CO2 + NADH + H+ (R00922, EC 1.2.1.27). Catalysed by malonate-semialdehyde dehydrogenase (acetylating) / methylmalonate-semialdehyde dehydrogenase: KDW95_05700.
- L-Isoleucine <=> (S)-3-Methyl-2-oxopentanoic acid. L-Isoleucine + 2-Oxoglutarate <=> (S)-3-Methyl-2-oxopentanoic acid + L-Glutamate (R02199, EC 2.6.1.42). Catalysed by branched-chain amino acid aminotransferase: KDW95_14970.
- L-3-Aminoisobutanoate <=> (S)-Methylmalonate semialdehyde. L-Alanine + (S)-Methylmalonate semialdehyde <=> Pyruvate + L-3-Aminoisobutanoate (R04187, EC 2.6.1.18). Catalysed by beta-alanine--pyruvate transaminase: KDW95_12530.
- L-3-Aminoisobutanoate <=> (S)-Methylmalonate semialdehyde. L-3-Aminoisobutanoate + 2-Oxoglutarate <=> (S)-Methylmalonate semialdehyde + L-Glutamate (R04188, EC 2.6.1.22). Catalysed by 4-aminobutyrate aminotransferase / (S)-3-amino-2-methylpropionate transaminase / 5-aminovalerate transaminase: gabT (KDW95_08240).

Modules complete in this genome
- Leucine degradation, leucine => acetoacetate + acetyl-CoA (M00036)
